A KEGG organism pathway
Organism: Brucella intermedia (Prokaryotes > Bacteria > Alphaproteobacteria > Brucella)
Projected from a reference pathway through KEGG orthologs, so not all of it need apply to this organism.

[Reaction sequence 1]
1. D-Glucose 1-phosphate => dTDP-glucose. dTTP + D-Glucose 1-phosphate <=> Diphosphate + dTDP-glucose (R02328, EC 2.7.7.24). Catalysed by glucose-1-phosphate thymidylyltransferase: rfbA (IAR37_05925).
2. dTDP-glucose => dTDP-4-oxo-6-deoxy-D-glucose. dTDP-glucose <=> dTDP-4-oxo-6-deoxy-D-glucose + H2O (R06513, EC 4.2.1.46). Catalysed by dTDP-glucose 4,6-dehydratase: rfbB (IAR37_05935).
3. dTDP-4-oxo-6-deoxy-D-glucose <=> dTDP-4-dehydro-beta-L-rhamnose (R06514, EC 5.1.3.13). Catalysed by dTDP-4-dehydrorhamnose 3,5-epimerase: rfbC (IAR37_05930), rfbC (IAR37_19270).
4. dTDP-4-dehydro-beta-L-rhamnose => dTDP-L-rhamnose. dTDP-L-rhamnose + NADP+ <=> dTDP-4-dehydro-beta-L-rhamnose + NADPH + H+ (R02777, EC 1.1.1.133). Catalysed by dTDP-4-dehydrorhamnose reductase: rfbD (IAR37_05940).

[Reaction sequence 2]
1. GDP-mannose => GDP-4-dehydro-6-deoxy-D-mannose. GDP-mannose <=> GDP-4-dehydro-6-deoxy-D-mannose + H2O (R00888, EC 4.2.1.47). Catalysed by GDPmannose 4,6-dehydratase: gmd (IAR37_19355).
2. GDP-4-dehydro-6-deoxy-D-mannose => GDP-L-fucose. GDP-L-fucose + NADP+ <=> GDP-4-dehydro-6-deoxy-D-mannose + NADPH + H+ (R05692, EC 1.1.1.271). Catalysed by GDP-L-fucose synthase: IAR37_19360.

[Reaction sequence 3 (genes listed for only part of it)]
1. D-Ribulose 5-phosphate <=> D-Arabinose 5-phosphate. D-Arabinose 5-phosphate <=> D-Ribulose 5-phosphate (R01530, EC 5.3.1.13). Catalysed by arabinose-5-phosphate isomerase: IAR37_14580.
2. D-Arabinose 5-phosphate => 3-Deoxy-D-manno-octulosonate 8-phosphate. 3-Deoxy-D-manno-octulosonate 8-phosphate + Orthophosphate <=> Phosphoenolpyruvate + D-Arabinose 5-phosphate + H2O (R03254, EC 2.5.1.55). Catalysed by 2-dehydro-3-deoxyphosphooctonate aldolase (KDO 8-P synthase): kdsA (IAR37_09540).
3. 3-Deoxy-D-manno-octulosonate 8-phosphate => 3-Deoxy-D-manno-octulosonate. Reaction R03350. No gene is listed for this step.
4. 3-Deoxy-D-manno-octulosonate => CMP-3-deoxy-D-manno-octulosonate. CTP + 3-Deoxy-D-manno-octulosonate <=> Diphosphate + CMP-3-deoxy-D-manno-octulosonate (R03351, EC 2.7.7.38). Catalysed by 3-deoxy-manno-octulosonate cytidylyltransferase (CMP-KDO synthetase): IAR37_02770.

[Further reactions]
- UDP-glucose => UDP-glucuronate. UDP-glucose + H2O + 2 NAD+ <=> UDP-glucuronate + 2 NADH + 2 H+ (R00286, EC 1.1.1.22). Catalysed by UDPglucose 6-dehydrogenase: IAR37_11150, IAR37_14180.
- D-Glucose 1-phosphate <=> CDP-glucose. CTP + D-Glucose 1-phosphate <=> Diphosphate + CDP-glucose (R00956, EC 2.7.7.33). Catalysed by glucose-1-phosphate cytidylyltransferase: IAR37_19260.
- UDP-2-acetamido-2-deoxy-alpha-D-ribo-hex-3-uluronate => UDP-2-acetamido-3-amino-2,3-dideoxy-alpha-D-glucuronate. UDP-2-acetamido-2-deoxy-alpha-D-ribo-hex-3-uluronate + L-Glutamate <=> UDP-2-acetamido-3-amino-2,3-dideoxy-alpha-D-glucuronate + 2-Oxoglutarate (R10141, EC 2.6.1.98). Catalysed by UDP-2-acetamido-2-deoxy-ribo-hexuluronate aminotransferase: IAR37_11885.
- UDP-N-acetyl-alpha-D-glucosamine <=> UDP-N-acetyl-D-mannosamine (R00420, EC 5.1.3.14). Catalysed by UDP-N-acetylglucosamine 2-epimerase (non-hydrolysing): wecB (IAR37_05875), wecB (IAR37_05910).
- D-Mannose 1-phosphate <=> GDP-mannose. GTP + D-Mannose 1-phosphate <=> Diphosphate + GDP-mannose (R00885, EC 2.7.7.13). Catalysed by mannose-1-phosphate guanylyltransferase / mannose-6-phosphate isomerase: IAR37_05895, IAR37_05950.
- D-Glucose 1-phosphate <=> UDP-glucose. UTP + D-Glucose 1-phosphate <=> Diphosphate + UDP-glucose (R00289, EC 2.7.7.9). Catalysed by UTP--glucose-1-phosphate uridylyltransferase: galU (IAR37_14565).
- N-Acetyl-alpha-D-glucosamine 1-phosphate => UDP-N-acetyl-alpha-D-glucosamine. UTP + N-Acetyl-alpha-D-glucosamine 1-phosphate <=> Diphosphate + UDP-N-acetyl-alpha-D-glucosamine (R00416, EC 2.7.7.23). Catalysed by bifunctional UDP-N-acetylglucosamine pyrophosphorylase / glucosamine-1-phosphate N-acetyltransferase: glmU (IAR37_18045).

This pathway is O-Antigen nucleotide sugar biosynthesis - Brucella intermedia.
KEGG pathway oin00541
Class: Metabolism > Glycan biosynthesis and metabolism

[Modules complete in this genome]
- dTDP-L-Rha biosynthesis, Glc-1P => dTDP-L-Rha (M00793)
- GDP-L-Fuc biosynthesis, GDP-Man => GDP-L-Fuc (M01016)
